Vitamin B12 metabolism in Salmonella bongori serovar 44 z39 
Subsystem of AGORA2 Salmonella bongori serovar 44 z39 , a genome-scale metabolic model of Salmonella bongori serovar 44 z39 , version 2.01. It holds 11 reactions and 4 genes.

- ATP + Cobinamide + H+ <-> Adenosyl cobinamide + triphosphate(5-) in the cytosol. Cobinamide adenyltransferase (EC 2.5.1.17), encoded by Z005_RS05845.
- Adenosyl cobinamide + ATP -> Adenosyl cobinamide phosphate + ADP + H+ in the cytosol. Adenosyl cobinamide kinase (EC 2.7.1.156), no gene assigned.
- Adenosyl cobinamide phosphate + GTP + H+ -> Adenosine-GDP-cobinamide + Diphosphate in the cytosol. Adenosyl cobinamide phosphate guanyltransferase (EC 2.7.1.156), no gene assigned.
- Adenosine-GDP-cobinamide + N1-(alpha-D-ribosyl)-5,6-dimethylbenzimidazole -> Adenosylcobalamin + GMP + H+ in the cytosol. Adenosylcobalamin 5-phosphate synthase (EC 3.1.3.73), no gene assigned.
- 2 S-Adenosyl-L-methionine + Coproporphyrinogen III -> 2 CO2 + 2 5-Deoxyadenosine + 2 L-methionine + Protoporphyrinogen IX in the cytosol. Oxygen Independent coproporphyrinogen-III oxidase (EC 1.3.99.22), encoded by Z005_RS14610.
- 3 Fumarate + Protoporphyrinogen IX -> Protoporphyrin + 3 Succinate in the cytosol. protoporphyrinogen oxidase (anaerobic) (EC 1.3.3.4), encoded by Z005_RS14520.
- ATP + Cob(I)yrinate a,c diamide + H+ -> Adenosyl cobyrinate diamide + triphosphate(5-) in the cytosol. cob(I)yrinic acid a,c-diamide adenosyltransferase (EC 2.5.1.17), encoded by Z005_RS05845.
- N1-(5-Phospho-alpha-D-ribosyl)-5,6-dimethylbenzimidazole + H2O -> phosphate + N1-(alpha-D-ribosyl)-5,6-dimethylbenzimidazole in the cytosol. alpha-ribazole 5-phosphate phosphatase (EC 3.1.3.-), no gene assigned.
- Fe2+ + sirohydrochlorin -> 3 H+ + Siroheme in the cytosol. sirohydrochlorin ferrochelatase (EC 2.1.1.107, 1.3.1.76, 4.99.1.4), encoded by Z005_RS10125.
- S-Adenosyl-L-methionine + Uroporphyrinogen III <-> S-Adenosyl-L-homocysteine + H+ + Precorrin 1 in the cytosol. S adenosyl L methionine uroporphyrinogen III C methyltransferase, encoded by Z005_RS10125.
- S-Adenosyl-L-methionine + Precorrin 1 <-> S-Adenosyl-L-homocysteine + dihydrosirohydrochlorin in the cytosol. S adenosyl L methionine precorrin 1 C methyltransferase, encoded by Z005_RS10125.